A KEGG organism pathway
Organism: Paenibacillus larvae (Prokaryotes > Bacteria > Bacilli > Paenibacillus)
Derived from the reference map by orthology, which does not show that the pathway is active here.

Reactions:
  Propenoyl-CoA <=> 3-Hydroxypropionyl-CoA. 3-Hydroxypropionyl-CoA <=> Propenoyl-CoA + H2O (R03045, EC 4.2.1.17). Catalysed by enoyl-CoA hydratase: ERIC2_c10000.
  3-Oxopropanoate => Acetyl-CoA. 3-Oxopropanoate + CoA + NAD+ <=> Acetyl-CoA + CO2 + NADH + H+ (R00705, EC 1.2.1.18, 1.2.1.27). Catalysed by malonate-semialdehyde dehydrogenase (acetylating) / methylmalonate-semialdehyde dehydrogenase: iolA3 (ERIC2_c08120).
  3-Oxopropanoate => Acetyl-CoA. 3-Oxopropanoate + CoA + NADP+ <=> Acetyl-CoA + CO2 + NADPH + H+ (R00706, EC 1.2.1.18). Catalysed by malonate-semialdehyde dehydrogenase (acetylating) / methylmalonate-semialdehyde dehydrogenase: iolA3.
  beta-Alanine => Pantothenate. ATP + (R)-Pantoate + beta-Alanine <=> AMP + Diphosphate + Pantothenate (R02473, EC 6.3.2.1). Catalysed by pantoate--beta-alanine ligase: panC (ERIC2_c14000).
  L-Aspartate => beta-Alanine. L-Aspartate <=> beta-Alanine + CO2 (R00489, EC 4.1.1.11). Catalysed by aspartate 1-decarboxylase: panD (ERIC2_c14010).
  3-Aminopropanal => beta-Alanine. 3-Aminopropanal + NAD+ + H2O <=> beta-Alanine + NADH + H+ (R00904, EC 1.2.1.3). Catalysed by aldehyde dehydrogenase (NAD+): dhaS (ERIC2_c20610).
  4-Aminobutyraldehyde => 4-Aminobutanoate. 4-Aminobutyraldehyde + NAD+ + H2O <=> 4-Aminobutanoate + NADH + H+ (R02549, EC 1.2.1.3). Catalysed by aldehyde dehydrogenase (NAD+): dhaS.

Name of this pathway: beta-Alanine metabolism - Paenibacillus larvae
KEGG pathway plv00410
Class: Metabolism > Metabolism of other amino acids
